Organism: Ascoidea rubescens DSM 1968. Proteins placed by automatic annotation (unreviewed entries).

Member: glutamate synthase (NADH) (EC 1.4.1.14). Genes: ASCRUDRAFT_73433 (A0A1D2VPV3)
  2 L-glutamate + NAD(+) = L-glutamine + 2-oxoglutarate + NADH + H(+) [RHEA:13753]

Pathway: nitrogen metabolism (energy metabolism) in Ascoidea rubescens DSM 1968.
